One subsystem of EMBL GEMs Mycobacterium interjectum type strain ATCC 51457, a genome-scale metabolic model of Mycobacterium interjectum type strain ATCC 51457: 3 reactions and 5 genes.
The model file names no subsystems; reactions are grouped by the subsystem or pathway that their identifiers have in BiGG, VMH, KEGG or MetaCyc, so a group may be only a fragment of its pathway.

1. L-alanine dehydrogenase, EC 1.4.1.1
   L-Alanine + H2O + NAD+ → H+ + NADH + Ammonium + Pyruvate  (cytosol)
   Genes: WP_066909717.1

2. Pyridoxal-5-phosphate synthase
   Glyceraldehyde 3-phosphate + L-Glutamine + Alpha-D-Ribose 5-phosphate → L-Glutamate + H+ + 3 H2O + Phosphate + Pyridoxal 5'-phosphate  (cytosol)
   Genes: WP_066910266.1 and WP_066910269.1

3. Ornithine transacetylase, EC 2.3.1.35
   N2-Acetyl-L-ornithine + L-Glutamate ⇌ N-Acetyl-L-glutamate + Ornithine  (cytosol)
   Genes: WP_066908002.1 or WP_066911344.1

Genes: WP_066909717.1, WP_066908002.1, WP_066911344.1, WP_066910266.1, WP_066910269.1

Subsystem: Amino Acid Metabolism